Organism: Neolewinella litorea. Proteins placed by automatic annotation (unreviewed entries).

Other members. Genes: E4021_05905 (A0A4S4NVJ1)

Pathway: protein glycosylation (protein modification) in Neolewinella litorea.
